Fatty acid degradation in Methanosaeta thermophila (strain DSM 6194 / PT)
Subsystem of Path2Models BMID000000140760, a genome-scale metabolic model of Methanosaeta thermophila (strain DSM 6194 / PT). It holds 3 reactions and 3 genes.
The model assigns no subsystems; reactions are grouped by the KEGG pathway of their KEGG reaction, so a group may be only a fragment of its pathway. Arrows are two-way because the pipeline did not curate directions.

reaction | equation | compartment | EC | gene rule | PMID
MNXR343_i: butanoyl-CoA:acetyl-CoA C-butanoyltransferase | CoA + 3-oxohexanoyl-CoA ⇌ acetyl-CoA(4-) + butanoyl-CoA | intracellular | 2.3.1.155, 2.3.1.16, 2.3.1.9 | MTHE_RS07260 | -
MNXR341_i: Acetyl-CoA:acetyl-CoA C-acetyltransferase | CoA + acetoacetyl-CoA(4-) ⇌ 2 acetyl-CoA(4-) | intracellular | 2.3.1.16, 2.3.1.9 | MTHE_RS07260 | -
MNXR5765_i: primary_alcohol:NAD+ oxidoreductase | H(+) + NADH(2-) + aldehyde ⇌ NAD(+) + a primary alcohol | intracellular | 1.1.1.1, 1.1.1.71 | MTHE_RS04005 or MetaCyc_GHKI_798_MONOMER | -

Genes: MTHE_RS07260, MTHE_RS04005, MetaCyc_GHKI_798_MONOMER